Path2Models BMID000000142021: Fructose and mannose metabolism
Organism: Pyrobaculum oguniense (strain DSM 13380 / JCM 10595 / TE7)
11 reactions and 6 genes.
The model assigns no subsystems; reactions are grouped by the KEGG pathway of their KEGG reaction, so a group may be only a fragment of its pathway. Arrows are two-way because the pipeline did not curate directions.

1. D-fructose-1,6-bisphosphate D-glyceraldehyde-3-phosphate-lyase (glycerone-phosphate-forming) (MNXR2184_i), EC 4.1.2.13
   D-fructofuranose 1,6-bisphosphate(4-) <=> D-glyceraldehyde 3-phosphate + glycerone phosphate  (intracellular)
   Genes: Pogu_2343
   KEGG R01068, R01070

2. D-glyceraldehyde-3-phosphate aldose-ketose-isomerase (MNXR5115_i), EC 5.3.1.1
   glycerone phosphate <=> D-glyceraldehyde 3-phosphate  (intracellular)
   Genes: Pogu_1730
   KEGG R01015

3. D-Fructose 1-phosphate D-glyceraldehyde-3-phosphate-lyase (MNXR2185_i), EC 4.1.2.13
   D-glyceraldehyde + glycerone phosphate <=> D-fructofuranose 1-phosphate(2-)  (intracellular)
   Genes: Pogu_2343
   KEGG R02568

4. L-Fuculose-1-phosphate lactaldehyde-lyase (MNXR2194_i), EC 4.1.2.17
   (S)-lactaldehyde + glycerone phosphate <=> L-fuculose 1-phosphate(2-)  (intracellular)
   Genes: Pogu_1518
   KEGG R02262

5. D-Fructose-1,6-bisphosphate 1-phosphohydrolase (MNXR39683_i), EC 3.1.3.11
   H2O + D-fructofuranose 1,6-bisphosphate(4-) <=> beta-D-fructofuranose 6-phosphate(2-) + phosphate  (intracellular)
   Genes: Pogu_2343
   KEGG R00762, R04780

6. D-mannose-6-phosphate aldose-ketose-isomerase (MNXR35641_i), EC 5.3.1.8
   beta-D-fructofuranose 6-phosphate(2-) <=> D-mannopyranose 6-phosphate(2-)  (intracellular)
   Genes: Pogu_2757
   KEGG R00772, R01819

7. D-mannose 6-phosphate 1,6-phosphomutase (MNXR4351_i), EC 5.4.2.8
   alpha-D-mannose 1-phosphate(2-) <=> D-mannopyranose 6-phosphate(2-)  (intracellular)
   Genes: Pogu_2466
   KEGG R01818

8. ATP:D-fructose-6-phosphate 1-phosphotransferase (MNXR39694_i), EC 2.7.1.11
   H(+) + D-fructofuranose 1,6-bisphosphate(4-) + ADP <=> ATP + beta-D-fructofuranose 6-phosphate(2-)  (intracellular)
   Genes: Pogu_2343
   KEGG R00756, R04779

9. diphosphate:D-fructose-6-phosphate 1-phosphotransferase (MNXR39690_i), EC 2.7.1.90
   H(+) + D-fructofuranose 1,6-bisphosphate(4-) + phosphate <=> diphosphate(3-) + beta-D-fructofuranose 6-phosphate(2-)  (intracellular)
   Genes: Pogu_2343
   KEGG R00764, R02073

10. GTP:alpha-D-mannose-1-phosphate guanylyltransferase (MNXR3412_i), EC 2.7.7.13
   H(+) + GTP + alpha-D-mannose 1-phosphate(2-) <=> diphosphate(3-) + GDP-alpha-D-mannose  (intracellular)
   Genes: Pogu_0543
   KEGG R00885

11. GDP:D-mannose-1-phosphate guanylyltransferase (MNXR55693_i), EC 2.7.7.22
   H(+) + GDP-alpha-D-mannose + phosphate <=> H(+) + GDP(2-) + alpha-D-mannose 1-phosphate(2-)  (intracellular)
   Genes: Pogu_0543
   KEGG R00883

Genes: Pogu_2343, Pogu_1730, Pogu_2757, Pogu_2466, Pogu_0543, Pogu_1518